Clusters of the STRING functional association network
Organism: Meleagris gallopavo
Each line gives the genes, then the name.

H9H051_MELGA, ANKRD52, H9H0C4_MELGA, NCKAP1L, FGFR4, H9H0F5_MELGA, H9H0F9_MELGA, ERBB2, PTPN9, SHC1, RAB5B, GMIP, JAK3, H9H0P3_MELGA, H9H0Q0_MELGA, EFNA2, H9H0Q8_MELGA, TBXA2R-2, GRB7, SSH3, HYAL3, H9H0X3_MELGA, COPA, SEMA4C, H9H110_MELGA, PAK4, ADAR, H9H134_MELGA, RNF41, SENP1, H9H186_MELGA, H9H190_MELGA, RAPGEF3, TGFA, DPYSL5, ARHGAP27, H9H1F2_MELGA, H9H1G6_MELGA, MOB1A, H9H1K8_MELGA, IP6K3, GNA11, H9H1W3_MELGA, RHOG, DIRAS1, H9H268_MELGA, LOC100546071, H9H279_MELGA, AP4E1, H9H287_MELGA, PTPRN, H9H2D2_MELGA, H9H2E2_MELGA, RAB25, CSF1 -> Mixed, incl. Transmembrane receptor protein tyrosine kinase signaling pathway, and RHO GTPase cycle
ANKRD52, NCKAP1L, FGFR4, H9H0F9_MELGA, ERBB2, PTPN9, SHC1, JAK3, H9H0P3_MELGA, EFNA2, H9H0Q8_MELGA, GRB7, SSH3, H9H0X3_MELGA, H9H110_MELGA, H9H134_MELGA, RNF41, SENP1, H9H186_MELGA, H9H190_MELGA, TGFA, H9H1F2_MELGA, MOB1A, H9H1W3_MELGA, LOC100546071, H9H279_MELGA, H9H287_MELGA, PTPRN, H9H2E2_MELGA, CSF1 -> Transmembrane receptor protein tyrosine kinase signaling pathway, and Positive regulation of cytoskeleton organization
ANKRD52, NCKAP1L, FGFR4, H9H0F9_MELGA, ERBB2, SHC1, JAK3, H9H0P3_MELGA, EFNA2, H9H0Q8_MELGA, H9H0X3_MELGA, H9H134_MELGA, RNF41, SENP1, H9H186_MELGA, H9H190_MELGA, TGFA, H9H1F2_MELGA, LOC100546071, H9H279_MELGA, H9H287_MELGA, CSF1 -> Transmembrane receptor protein tyrosine kinase signaling pathway, and Positive regulation of cytoskeleton organization
NCKAP1L, FGFR4, H9H0F9_MELGA, ERBB2, SHC1, EFNA2, H9H0Q8_MELGA, H9H190_MELGA, TGFA, LOC100546071, CSF1 -> Transmembrane receptor protein tyrosine kinase signaling pathway, and Signaling by VEGF
H9H0F9_MELGA, ERBB2, SHC1, H9H190_MELGA, LOC100546071 -> SHC1 events in ERBB2 signaling, and Non-membrane spanning protein tyrosine kinase activity
JAK3, H9H0P3_MELGA, H9H134_MELGA, H9H186_MELGA, H9H1F2_MELGA -> Interleukin-20 family signaling
PTPN9, GRB7, SSH3, H9H110_MELGA, H9H1W3_MELGA, PTPRN, H9H2E2_MELGA -> Phosphoprotein phosphatase activity, and RET signaling
H9H051_MELGA, H9H0C4_MELGA, H9H0F5_MELGA, RAB5B, GMIP, H9H0Q0_MELGA, TBXA2R-2, HYAL3, COPA, PAK4, RAPGEF3, ARHGAP27, H9H1G6_MELGA, H9H1K8_MELGA, IP6K3, GNA11, RHOG, DIRAS1, H9H268_MELGA, AP4E1, H9H2D2_MELGA, RAB25 -> Mixed, incl. Positive regulation of hydrolase activity, and RAC1 GTPase cycle
H9H051_MELGA, H9H0C4_MELGA, RAB5B, GMIP, H9H0Q0_MELGA, HYAL3, COPA, PAK4, ARHGAP27, H9H1G6_MELGA, H9H1K8_MELGA, RHOG, DIRAS1, H9H268_MELGA, AP4E1, RAB25 -> Small GTP-binding protein domain, and RAC1 GTPase cycle
H9H051_MELGA, H9H0C4_MELGA, GMIP, H9H0Q0_MELGA, PAK4, ARHGAP27, H9H1K8_MELGA, RHOG, DIRAS1, H9H268_MELGA, RAB25 -> RAC1 GTPase cycle, and Small GTPase
H9H0C4_MELGA, H9H0Q0_MELGA, PAK4, RHOG, DIRAS1, H9H268_MELGA -> RHOH GTPase cycle, and Small GTPase
RAB5B, HYAL3, COPA, H9H1G6_MELGA, AP4E1 -> Membrane coat, and Small GTP-binding protein domain
H9H053_MELGA, H9H078_MELGA, NMRK2, H9H0N4_MELGA, SLC39A14, ATP8B2, H9H0V9_MELGA, GIT1, PRUNE1, FLAD1, H9H1B0_MELGA, G6PC3, H9H1J1_MELGA, PIGV, H9H1R0_MELGA, LIMA1, VANGL2, HK2, GLB1L, MEX3A, CARNS1, H9H2B3_MELGA, GCK, H9H2E4_MELGA, H9H2E9_MELGA -> Mixed, incl. Galactose metabolism, and Cell-cell adhesion via plasma-membrane adhesion molecules
H9H053_MELGA, H9H078_MELGA, NMRK2, H9H0N4_MELGA, SLC39A14, ATP8B2, H9H0V9_MELGA, PRUNE1, FLAD1, H9H1B0_MELGA, H9H1J1_MELGA, PIGV, H9H1R0_MELGA, LIMA1, VANGL2, CARNS1, H9H2E4_MELGA -> Mixed, incl. Cell-cell adhesion via plasma-membrane adhesion molecules, and ATP hydrolysis activity
ATP8B2, H9H0V9_MELGA, PRUNE1, FLAD1, PIGV, CARNS1, H9H2E4_MELGA -> Mixed, incl. Carnosine metabolic process, and Flavoprotein
H9H053_MELGA, NMRK2, H9H0N4_MELGA, H9H1B0_MELGA, H9H1J1_MELGA, H9H1R0_MELGA, VANGL2 -> Cell-cell adhesion via plasma-membrane adhesion molecules, and Auditory receptor cell development
G6PC3, HK2, GLB1L, H9H2B3_MELGA, GCK -> Galactose metabolism
H9H070_MELGA, H9H0A1_MELGA, CADM3, CELA1, IGSF9, H9H0H9_MELGA, ANO8, MAP1S, H9H0P6_MELGA, H9H0Q9_MELGA, CBX8, CBX4, KIRREL1, PDCD2L, H9H0Y9_MELGA, H9H170_MELGA, WDR13, H9H1B8_MELGA, C3, MAP4, H9H1D6_MELGA, H9H1E2_MELGA, SPINT4, BOLA3, H9H1P7_MELGA, TMPRSS12, BCL11B, H9H203_MELGA, H9H210_MELGA, H9H222_MELGA, H9H225_MELGA, H9H236_MELGA, FKRP, H9H259_MELGA, H9H2A4_MELGA, H9H2A5_MELGA, H9H2G7_MELGA, H9H2I0_MELGA, H9H2I1_MELGA, H9H2J4_MELGA -> Mixed, incl. Complement activation, and Disulfide bond
H9H070_MELGA, H9H0A1_MELGA, CADM3, CELA1, IGSF9, ANO8, MAP1S, H9H0P6_MELGA, H9H0Q9_MELGA, KIRREL1, PDCD2L, H9H0Y9_MELGA, H9H170_MELGA, WDR13, H9H1B8_MELGA, MAP4, H9H1D6_MELGA, H9H1E2_MELGA, SPINT4, BOLA3, H9H1P7_MELGA, TMPRSS12, BCL11B, H9H203_MELGA, H9H210_MELGA, H9H225_MELGA, FKRP, H9H259_MELGA, H9H2A5_MELGA, H9H2I0_MELGA, H9H2J4_MELGA -> Mixed, incl. Immunoglobulin V-Type, and Regulation of epithelial cell proliferation
H9H070_MELGA, H9H0A1_MELGA, CADM3, CELA1, IGSF9, MAP1S, H9H0P6_MELGA, H9H0Q9_MELGA, KIRREL1, PDCD2L, H9H0Y9_MELGA, H9H170_MELGA, WDR13, MAP4, H9H1D6_MELGA, H9H1E2_MELGA, SPINT4, BOLA3, TMPRSS12, H9H203_MELGA, H9H210_MELGA, H9H225_MELGA, H9H259_MELGA, H9H2I0_MELGA, H9H2J4_MELGA -> Mixed, incl. Immunoglobulin V-Type, and Immunoglobulin
H9H0A1_MELGA, CELA1, H9H0P6_MELGA, H9H0Q9_MELGA, SPINT4, TMPRSS12, H9H210_MELGA, H9H225_MELGA, H9H2I0_MELGA, H9H2J4_MELGA -> Immunoglobulin V-Type, and Serine protease
CELA1, SPINT4, TMPRSS12, H9H210_MELGA, H9H225_MELGA -> Serine protease, and Regulation of cilium-dependent cell motility
H9H070_MELGA, CADM3, IGSF9, MAP1S, KIRREL1, PDCD2L, H9H170_MELGA, WDR13, MAP4, H9H1D6_MELGA, H9H1E2_MELGA, H9H259_MELGA -> Mixed, incl. Immunoglobulin, and Regulation of epithelial cell proliferation
H9H070_MELGA, IGSF9, H9H170_MELGA, WDR13, H9H1E2_MELGA, H9H259_MELGA -> Mixed, incl. Regulation of type B pancreatic cell proliferation, and Peptide hormone metabolism
CADM3, MAP1S, KIRREL1, MAP4, H9H1D6_MELGA -> Microtubule sliding, and Immunoglobulin
H9H0H9_MELGA, CBX8, CBX4, C3, H9H2A4_MELGA, H9H2I1_MELGA -> PRC1 complex, and Activation of C3 and C5
BRD2, Blec2, LOC100538559, ITGB2, ITGB3, UBTF, H9H0E5_MELGA, H9H0L6_MELGA, ITGA2, ITGAV, H9H0R8_MELGA, ITGB4, H9H0T7_MELGA, H9H0W9_MELGA, ITGB1, H9H136_MELGA, COL9A2, H9H1C9_MELGA, H9H1G2_MELGA, H9H1H1_MELGA, HLA-DMA, H9H1M2_MELGA, H9H1M3_MELGA, H9H1N3_MELGA, DMB2, H9H1Q0_MELGA, H9H1Q2_MELGA, ITGA11, ITGB6, ITGB8, ITGB5, H9H1Y2_MELGA, H9H205_MELGA, ITGA6, ITGA9, GPR137C -> Mixed, incl. Cell-matrix adhesion, and C-type lectin (CTL) or carbohydrate-recognition domain (CRD)
BRD2, Blec2, LOC100538559, UBTF, H9H0E5_MELGA, H9H0L6_MELGA, H9H0R8_MELGA, H9H0T7_MELGA, H9H0W9_MELGA, H9H136_MELGA, COL9A2, H9H1C9_MELGA, H9H1G2_MELGA, H9H1H1_MELGA, HLA-DMA, H9H1M2_MELGA, H9H1M3_MELGA, H9H1N3_MELGA, DMB2, H9H1Q0_MELGA, H9H1Q2_MELGA, H9H1Y2_MELGA, H9H205_MELGA, GPR137C -> Mixed, incl. Cell-matrix adhesion, and C-type lectin (CTL) or carbohydrate-recognition domain (CRD)
UBTF, H9H0E5_MELGA, H9H0L6_MELGA, H9H0R8_MELGA, H9H0T7_MELGA, COL9A2, H9H1C9_MELGA, H9H1H1_MELGA, H9H1M2_MELGA, H9H1M3_MELGA, H9H1Q0_MELGA, H9H1Q2_MELGA, H9H205_MELGA -> Cell-matrix adhesion, and Collagen trimer
H9H0L6_MELGA, H9H0R8_MELGA, COL9A2, H9H1M2_MELGA, H9H1M3_MELGA, H9H1Q0_MELGA -> ECM-receptor interaction
BRD2, H9H0W9_MELGA, HLA-DMA, H9H1N3_MELGA, DMB2 -> MHC protein complex assembly, and NET domain
ITGB2, ITGB3, ITGA2, ITGAV, ITGB4, ITGB1, ITGA11, ITGB6, ITGB8, ITGB5, ITGA6, ITGA9 -> Uncharacterized
H9H072_MELGA, UFC1, YKT6, PGAP2, PGAP3, SNX11, UBE2Q1, UBE2M, H9H182_MELGA, STARD3, UNC13A, CHMP2A, WDR83OS, TRAPPC5, MIEN1, H9H254_MELGA, H9H294_MELGA, TRAPPC2L, H9H2D1_MELGA -> Mixed, incl. Vesicle docking, and Protein ufmylation
H9H072_MELGA, UFC1, YKT6, SNX11, UBE2Q1, UBE2M, H9H182_MELGA, UNC13A, CHMP2A, WDR83OS, TRAPPC5, H9H254_MELGA, TRAPPC2L -> Mixed, incl. Vesicle docking, and Protein ufmylation
YKT6, UNC13A, TRAPPC5, H9H254_MELGA, TRAPPC2L -> Vesicle docking, and Endoplasmic reticulum to Golgi vesicle-mediated transport
UFC1, UBE2Q1, UBE2M, H9H182_MELGA, CHMP2A, WDR83OS -> Protein ufmylation, and Ubiquitin-conjugating enzyme E2
PGAP2, PGAP3, STARD3, MIEN1, H9H294_MELGA, H9H2D1_MELGA -> Mixed, incl. GPI anchor metabolic process, and Vesicle targeting
SMIM29, INHBC, DCAF8, PEX19, H9H198_MELGA, FSD1, ELMOD3, GPAT2, ACVRL1, GPD1, GPD1L, ENSMGAP00000012864, GPD2, ACVR1, H9H227_MELGA, GDF11, ACVR1B -> Mixed, incl. Transmembrane receptor protein serine/threonine kinase signaling pathway, and Synthesis of PA
INHBC, ACVRL1, H9H227_MELGA, GDF11, ACVR1B -> Regulation of pathway-restricted SMAD protein phosphorylation
ELMOD3, GPAT2, GPD1, GPD1L, ENSMGAP00000012864, GPD2 -> Mixed, incl. Synthesis of PA, and PTK6 Regulates RHO GTPases, RAS GTPase and MAP kinases
